Quorum sensing - Akkermansia massiliensis
KEGG pathway amak02024
Organism: Akkermansia massiliensis (Prokaryotes > Bacteria > Verrucomicrobiota > Akkermansia)
The steps and any description are KEGG's general ones. This genome's genes are matched to them by orthology.
Class: Cellular Processes > Cellular community - prokaryotes

Genes
  J5W79_08830: anthranilate synthase component I family protein [K01657; EC 4.1.3.27]
  J5W79_11175: aminodeoxychorismate/anthranilate synthase component II [K01658; EC 4.1.3.27]
  J5W79_06340: 3-deoxy-7-phosphoheptulonate synthase [K01626; EC 2.5.1.54]
  J5W79_05830: response regulator [K07667]
  J5W79_02325: glutamate decarboxylase [K01580; EC 4.1.1.15]
  J5W79_00225: amino acid permease [K20265]
  ribD (J5W79_05945): bifunctional diaminohydroxyphosphoribosylaminopyrimidine deaminase/5-amino-6-(5-phosphoribosylamino)uracil reductase RibD [K11752; EC 3.5.4.26, 1.1.1.193]
  J5W79_02390: efflux transporter outer membrane subunit [K18139]
  J5W79_10600: efflux transporter outer membrane subunit [K18139]
  J5W79_01015: peptide ABC transporter substrate-binding protein [K15580]
  J5W79_01010: ABC transporter permease [K15581]
  J5W79_01005: ABC transporter permease [K15582]
  J5W79_02030: ABC transporter ATP-binding protein [K15583]
  J5W79_11705: ABC transporter ATP-binding protein [K02031]
  J5W79_06765: ABC transporter ATP-binding protein [K02032]
  J5W79_11710: ATP-binding cassette domain-containing protein [K02032]
  yidC (J5W79_03500): membrane protein insertase YidC [K03217]
  secD (J5W79_08685): protein translocase subunit SecD [K12257]
  J5W79_04610: preprotein translocase subunit SecE [K03073]
  secG (J5W79_06330): preprotein translocase subunit SecG [K03075]
  secY (J5W79_05190): preprotein translocase subunit SecY [K03076]
  yajC (J5W79_01800): preprotein translocase subunit YajC [K03210]
  secA (J5W79_12965): preprotein translocase subunit SecA [K03070; EC 7.4.2.8]
  ftsY (J5W79_02620): signal recognition particle-docking protein FtsY [K03110]
  ffh (J5W79_12630): signal recognition particle protein [K03106; EC 3.6.5.4]
